A KEGG organism pathway
Organism: Thermus oshimai (Prokaryotes > Bacteria > Deinococcota > Thermus)
The steps and any description are KEGG's general ones. This genome's genes are matched to them by orthology.

Reactions:
  3-Hydroxy-3-(4-methylpent-3-en-1-yl)glutaryl-CoA => 7-Methyl-3-oxo-6-octenoyl-CoA. 3-Hydroxy-3-(4-methylpent-3-en-1-yl)glutaryl-CoA <=> 7-Methyl-3-oxo-6-octenoyl-CoA + Acetate (R08090, EC 4.1.3.4). Catalysed by hydroxymethylglutaryl-CoA lyase: Theos_0336.
  7-Methyl-3-oxo-6-octenoyl-CoA => 5-Methylhex-4-enoyl-CoA. 7-Methyl-3-oxo-6-octenoyl-CoA + CoA <=> 5-Methylhex-4-enoyl-CoA + Acetyl-CoA (R08091, EC 2.3.1.16). Catalysed by acetyl-CoA acyltransferase: Theos_1175, Theos_1530.
  5-Methyl-3-oxo-4-hexenoyl-CoA => 3-Methylcrotonyl-CoA. 5-Methyl-3-oxo-4-hexenoyl-CoA + CoA <=> 3-Methylcrotonyl-CoA + Acetyl-CoA (R08095, EC 2.3.1.16). Catalysed by acetyl-CoA acyltransferase: Theos_1175, Theos_1530.

The pathway described above: Pinene, camphor and geraniol degradation - Thermus oshimai
KEGG pathway tos00907
Class: Metabolism > Metabolism of terpenoids and polyketides
